Organism: Ceraceosorus guamensis. Proteins placed by automatic annotation (unreviewed entries).

Other members. Genes: IE81DRAFT_325202 (A0A316VTA0)

Pathway: biotin biosynthesis (cofactor biosynthesis) in Ceraceosorus guamensis.
